A KEGG organism pathway
Organism: Halodesulfurarchaeum formicicum HTSR1 (Prokaryotes > Archaea > Methanobacteriota > Halodesulfurarchaeum)
Derived from the reference map by orthology, which does not show that the pathway is active here.

[Reactions]
  D-Glucose 1-phosphate <=> D-Glucose 6-phosphate (R08639, EC 5.4.2.2). Catalysed by phosphomannomutase / phosphoglucomutase: pmu (HTSR_0097).
  D-Glucose 6-phosphate <=> D-Fructose 6-phosphate (R00771, EC 5.3.1.9). Catalysed by glucose-6-phosphate isomerase: HTSR_0138.

This pathway is Starch and sucrose metabolism - Halodesulfurarchaeum formicicum HTSR1.
KEGG pathway halh00500
Class: Metabolism > Carbohydrate metabolism
